RNA biosynthesis > RNA polymerase II-dependent transcription > transcription co-activation > MEDIATOR complex > regulatory kinase module > component CDK8
Brassica oleracea, MapMan bin assignment (PLAZA 5.0)

Identifier: 15.3.4.4.4.3
Parent bin: RNA biosynthesis > RNA polymerase II-dependent transcription > transcription co-activation > MEDIATOR complex > regulatory kinase module

Genes assigned to this bin (1):
- BolC9t53857H
